A KEGG organism pathway
Organism: Buttiauxella agrestis (Prokaryotes > Bacteria > Enterobacteria > Buttiauxella)
Derived from the reference map by orthology, which does not show that the pathway is active here.

[Reaction sequence 1]
(1) 5-Phospho-alpha-D-ribose 1-diphosphate <=> 1-(5-Phospho-D-ribosyl)-ATP. 1-(5-Phospho-D-ribosyl)-ATP + Diphosphate <=> ATP + 5-Phospho-alpha-D-ribose 1-diphosphate (R01071, EC 2.4.2.17). Catalysed by ATP phosphoribosyltransferase: BADSM9389_15160.
(2) 1-(5-Phospho-D-ribosyl)-ATP => Phosphoribosyl-AMP. 1-(5-Phospho-D-ribosyl)-ATP + H2O <=> Phosphoribosyl-AMP + Diphosphate (R04035, EC 3.6.1.31). Catalysed by phosphoribosyl-AMP cyclohydrolase / phosphoribosyl-ATP pyrophosphohydrolase: BADSM9389_15090.
(3) Phosphoribosyl-AMP => 5-(5-Phospho-D-ribosylaminoformimino)-1-(5-phosphoribosyl)-imidazole-4-carboxamide. Phosphoribosyl-AMP + H2O <=> 5-(5-Phospho-D-ribosylaminoformimino)-1-(5-phosphoribosyl)-imidazole-4-carboxamide (R04037, EC 3.5.4.19). Catalysed by phosphoribosyl-AMP cyclohydrolase / phosphoribosyl-ATP pyrophosphohydrolase: BADSM9389_15090.
(4) 5-(5-Phospho-D-ribosylaminoformimino)-1-(5-phosphoribosyl)-imidazole-4-carboxamide <=> N-(5'-Phospho-D-1'-ribulosylformimino)-5-amino-1-(5''-phospho-D-ribosyl)-4-imidazolecarboxamide (R04640, EC 5.3.1.16). Catalysed by phosphoribosylformimino-5-aminoimidazole carboxamide ribotide isomerase: BADSM9389_15110.
(5) N-(5'-Phospho-D-1'-ribulosylformimino)-5-amino-1-(5''-phospho-D-ribosyl)-4-imidazolecarboxamide => D-erythro-1-(Imidazol-4-yl)glycerol 3-phosphate. N-(5'-Phospho-D-1'-ribulosylformimino)-5-amino-1-(5''-phospho-D-ribosyl)-4-imidazolecarboxamide + L-Glutamine <=> D-erythro-1-(Imidazol-4-yl)glycerol 3-phosphate + 1-(5'-Phosphoribosyl)-5-amino-4-imidazolecarboxamide + L-Glutamate (R04558, EC 4.3.2.10). Catalysed by imidazole glycerol-phosphate synthase subunit HisF: BADSM9389_15100; imidazole glycerol-phosphate synthase subunit HisH: hisH (BADSM9389_15120).
(6) D-erythro-1-(Imidazol-4-yl)glycerol 3-phosphate => 3-(Imidazol-4-yl)-2-oxopropyl phosphate. D-erythro-1-(Imidazol-4-yl)glycerol 3-phosphate <=> 3-(Imidazol-4-yl)-2-oxopropyl phosphate + H2O (R03457, EC 4.2.1.19). Catalysed by imidazoleglycerol-phosphate dehydratase / histidinol-phosphatase: BADSM9389_15130.
(7) 3-(Imidazol-4-yl)-2-oxopropyl phosphate <=> L-Histidinol phosphate. L-Histidinol phosphate + 2-Oxoglutarate <=> 3-(Imidazol-4-yl)-2-oxopropyl phosphate + L-Glutamate (R03243, EC 2.6.1.9). Catalysed by histidinol-phosphate aminotransferase: BADSM9389_15140.
(8) L-Histidinol phosphate => L-Histidinol. L-Histidinol phosphate + H2O <=> L-Histidinol + Orthophosphate (R03013, EC 3.1.3.15). Catalysed by imidazoleglycerol-phosphate dehydratase / histidinol-phosphatase: BADSM9389_15130.
(9) L-Histidinol => L-Histidinal. L-Histidinol + NAD+ <=> L-Histidinal + NADH + H+ (R03012, EC 1.1.1.23). Catalysed by histidinol dehydrogenase: hisD (BADSM9389_15150).
(10) L-Histidinal => L-Histidine. L-Histidinal + H2O + NAD+ <=> L-Histidine + NADH + H+ (R01163, EC 1.1.1.23). Catalysed by histidinol dehydrogenase: hisD.

[Reaction sequence 2]
(1) L-Histidine => Urocanate. L-Histidine <=> Urocanate + Ammonia (R01168, EC 4.3.1.3). Catalysed by histidine ammonia-lyase: hutH (BADSM9389_24610).
(2) Urocanate => 4-Imidazolone-5-propanoate. 4-Imidazolone-5-propanoate <=> Urocanate + H2O (R02914, EC 4.2.1.49). Catalysed by urocanate hydratase: BADSM9389_24600.
(3) 4-Imidazolone-5-propanoate => N-Formimino-L-glutamate. 4-Imidazolone-5-propanoate + H2O <=> N-Formimino-L-glutamate (R02288, EC 3.5.2.7). Catalysed by imidazolonepropionase: BADSM9389_24650.
(4) N-Formimino-L-glutamate => N-Formyl-L-glutamate. N-Formimino-L-glutamate + H2O <=> N-Formyl-L-glutamate + Ammonia (R02286, EC 3.5.3.13). Catalysed by formimidoylglutamate deiminase: BADSM9389_24640.
(5) N-Formyl-L-glutamate => L-Glutamate. N-Formyl-L-glutamate + H2O <=> Formate + L-Glutamate (R00525, EC 3.5.1.68). Catalysed by N-formylglutamate deformylase: BADSM9389_24660.

[Compounds on the reference map, across all species]
L-Glutamate; 2-Oxoglutarate; L-Aspartate; 5-Phospho-alpha-D-ribose 1-diphosphate; L-Histidine; Carnosine; Histamine; N-Formimino-L-glutamate; Urocanate; L-Histidinol; N-Formyl-L-aspartate; N-Formyl-L-glutamate; L-Histidinol phosphate; N(pi)-Methyl-L-histidine; beta-Alanyl-N(pi)-methyl-L-histidine; 3-(Imidazol-4-yl)-2-oxopropyl phosphate; L-Histidinal; 1-(5-Phospho-D-ribosyl)-ATP; Phosphoribosyl-AMP; Imidazole-4-acetate; Imidazol-5-yl-pyruvate; N-Formimino-L-aspartate; 4-Imidazolone-5-propanoate; 1-(5-Phosphoribosyl)imidazole-4-acetate; D-erythro-1-(Imidazol-4-yl)glycerol 3-phosphate; 1-(5'-Phosphoribosyl)-5-amino-4-imidazolecarboxamide; 5-(5-Phospho-D-ribosylaminoformimino)-1-(5-phosphoribosyl)-imidazole-4-carboxamide; N-(5'-Phospho-D-1'-ribulosylformimino)-5-amino-1-(5''-phospho-D-ribosyl)-4-imidazolecarboxamide; N-Methylhistamine; Imidazole-4-acetaldehyde; (1-Ribosylimidazole)-4-acetate; 4-Imidazolone-5-acetate; 4-(beta-Acetylaminoethyl)imidazole; Hydantoin-5-propionate; Imidazole lactate; Ergothioneine; Thiourocanic acid; 4-Oxoglutaramate; Hercynine; Methylimidazole acetaldehyde; Methylimidazoleacetic acid; N-Carbamyl-L-glutamate; Isoglutamine; Formylisoglutamine; Dihydrourocanate; S-(Hercyn-2-yl)-L-cysteine S-oxide; gamma-L-Glutamyl-S-(hercyn-2-yl)-L-cysteine S-oxide

The pathway described above: Histidine metabolism - Buttiauxella agrestis
KEGG pathway bage00340
Class: Metabolism > Amino acid metabolism

[Modules complete in this genome]
  Histidine biosynthesis, PRPP => histidine (M00026)
  Histidine degradation, histidine => N-formiminoglutamate => glutamate (M00045)

[Related pathways]
  Pentose phosphate pathway; Purine metabolism; Alanine, aspartate and glutamate metabolism
